Biosynthesis of unsaturated fatty acids - Amyelois transitella (navel orangeworm)
KEGG pathway atra01040
Organism: Amyelois transitella (navel orangeworm) (Eukaryotes > Animals > Insects > Lepidoptera)
The steps and any description are KEGG's general ones. This genome's genes are matched to them by orthology.
Only part of this genome's gene assignments is listed here.
Class: Metabolism > Lipid metabolism

## Reactions
  (6Z,9Z,12Z,15Z,18Z,21Z)-3-Oxotetracosahexaenoyl-CoA => (4Z,7Z,10Z,13Z,16Z,19Z)-Docosahexaenoyl-CoA. (4Z,7Z,10Z,13Z,16Z,19Z)-Docosahexaenoyl-CoA + Acetyl-CoA <=> CoA + (6Z,9Z,12Z,15Z,18Z,21Z)-3-Oxotetracosahexaenoyl-CoA (R07937, EC 2.3.1.176). Catalysed by sterol carrier protein 2: 106142126.
  (6Z,9Z,12Z,15Z,18Z)-3-Oxotetracosapentaenoyl-CoA => (4Z,7Z,10Z,13Z,16Z)-Docosapentaenoyl-CoA. (4Z,7Z,10Z,13Z,16Z)-Docosapentaenoyl-CoA + Acetyl-CoA <=> CoA + (6Z,9Z,12Z,15Z,18Z)-3-Oxotetracosapentaenoyl-CoA (R07953, EC 2.3.1.176). Catalysed by sterol carrier protein 2: 106142126.
  Palmitoyl-CoA => 3-Oxostearoyl-CoA + CO2 + CoA. Malonyl-CoA + Palmitoyl-CoA <=> 3-Oxostearoyl-CoA + CoA + CO2 (R07758, EC 2.3.1.199). Catalysed by elongation of very long chain fatty acids protein 6: Baldspot (106143556).
  NADPH + H+ + (2E)-Octadecenoyl-CoA => Stearoyl-CoA. (2E)-Octadecenoyl-CoA + NADPH + H+ <=> Stearoyl-CoA + NADP+ (R07761, EC 1.3.1.93). Catalysed by very-long-chain enoyl-CoA reductase: Sc2 (106135495).

## Other genes on the map
  106130175: elongation of very long chain fatty acids protein 7 [K10249; EC 2.3.1.199]
  106142847: elongation of very long chain fatty acids protein 4 [K10249; EC 2.3.1.199]
